Organism: Microbacterium hydrocarbonoxydans. Proteins placed by automatic annotation (unreviewed entries).

Sub-pathway: L-homoserine from L-aspartate
Step 1 of 3: aspartate kinase (EC 2.7.2.4). Genes: ask (RS84_00082, A0A0M2HY61), SAMN04489807_1129 (A0A1H4JZM4)
  L-aspartate + ATP = 4-phospho-L-aspartate + ADP [RHEA:23776]
Step 2 of 3: aspartate-semialdehyde dehydrogenase (EC 1.2.1.11). Genes: asd (RS84_00083, A0A0M2HWS9), asd (SAMN04489807_1130, A0A1H4K069)
  L-aspartate 4-semialdehyde + phosphate + NADP(+) = 4-phospho-L-aspartate + NADPH + H(+) [RHEA:24284]
Step 3 of 3: homoserine dehydrogenase (EC 1.1.1.3). Genes: hom (RS84_03399, A0A0M2HJ99), SAMN04489807_2402 (A0A1H4N8Q9)
  L-homoserine + NAD(+) = L-aspartate 4-semialdehyde + NADH + H(+) [RHEA:15757]
  L-homoserine + NADP(+) = L-aspartate 4-semialdehyde + NADPH + H(+) [RHEA:15761]

Sub-pathway: L-methionine from L-homocysteine (MetH route)
Step 1 of 1: methionine synthase (EC 2.1.1.13). Genes: metH (RS84_02281, A0A0M2HL54)
  (6S)-5-methyl-5,6,7,8-tetrahydrofolate + L-homocysteine = (6S)-5,6,7,8-tetrahydrofolate + L-methionine [RHEA:11172]

Sub-pathway: O-acetyl-L-homoserine from L-homoserine
Step 1 of 1: homoserine O-acetyltransferase (EC 2.3.1.31). Genes: metX (RS84_03433, A0A0M2HQP0), metXA (SAMN04489807_2439, A0A1H4NDA9)
  L-homoserine + acetyl-CoA = O-acetyl-L-homoserine + CoA [RHEA:13701]

Not placed at a step:
Other members. Genes: metE (RS84_00418, A0A0M2HXZ9)

Pathway: L-methionine biosynthesis via de novo pathway (amino-acid biosynthesis) in Microbacterium hydrocarbonoxydans.
